Organism: Marinobacter santoriniensis NKSG1. Proteins placed by automatic annotation (unreviewed entries).

Member: UDP-N-acetylglucosamine diphosphorylase (EC 2.7.7.23); glucosamine-1-phosphate N-acetyltransferase (EC 2.3.1.157). Genes: glmU (MSNKSG1_14487, M7CR12)
  N-acetyl-alpha-D-glucosamine 1-phosphate + UTP + H(+) = UDP-N-acetyl-alpha-D-glucosamine + diphosphate [RHEA:13509]
  alpha-D-glucosamine 1-phosphate + acetyl-CoA = N-acetyl-alpha-D-glucosamine 1-phosphate + CoA + H(+) [RHEA:13725]
Member: UDP-3-O-(3-hydroxymyristoyl)glucosamine N-acyltransferase (EC 2.3.1.191). Genes: lpxD (MSNKSG1_03121, M7DH76)
  a UDP-3-O-[(3R)-3-hydroxyacyl]-alpha-D-glucosamine + a (3R)-hydroxyacyl-[ACP] = a UDP-2-N,3-O-bis[(3R)-3-hydroxyacyl]-alpha-D-glucosamine + holo-[ACP] + H(+) [RHEA:53836]
Member: lipid-A-disaccharide synthase (EC 2.4.1.182). Genes: lpxB (MSNKSG1_03136, M7CXR3)
  a lipid X + a UDP-2-N,3-O-bis[(3R)-3-hydroxyacyl]-alpha-D-glucosamine = a lipid A disaccharide + UDP + H(+) [RHEA:67828]

Pathway: LPS lipid A biosynthesis (bacterial outer membrane biogenesis) in Marinobacter santoriniensis NKSG1.
